Gluconeogenesis in Thalassospira xianhensis MCCC 1A02616

Class: Carbohydrate biosynthesis. Proteins placed by automatic annotation (unreviewed entries).

Member: glucose-6-phosphate isomerase (EC 5.3.1.9). Genes: pgi (TH5_05705, A0A367UI82)
  alpha-D-glucose 6-phosphate = beta-D-fructose 6-phosphate [RHEA:11816]
Member: triose-phosphate isomerase (EC 5.3.1.1). Genes: tpiA (TH5_05245, A0A367UIJ7)
  D-glyceraldehyde 3-phosphate = dihydroxyacetone phosphate [RHEA:18585]
Member: phosphoenolpyruvate carboxykinase (ATP) (EC 4.1.1.49). Genes: pckA (TH5_19845, A0A367U9N3)
  oxaloacetate + ATP = phosphoenolpyruvate + ADP + CO2 [RHEA:18617]
Member: pyruvate carboxylase (EC 6.4.1.1). Genes: TH5_14310 (A0A367UAV6)
  hydrogencarbonate + pyruvate + ATP = oxaloacetate + ADP + phosphate + H(+) [RHEA:20844]
